S-adenosylmethioninamine biosynthesis in Urocolius indicus

Class: Amine and polyamine biosynthesis. Proteins placed by automatic annotation (unreviewed entries).

Sub-pathway: S-adenosylmethioninamine from S-adenosyl-L-methionine
Step 1 of 1: adenosylmethionine decarboxylase (EC 4.1.1.50). Genes: Amd1 (UROIND_R03417, A0A852K7T0)
  S-adenosyl-L-methionine + H(+) = S-adenosyl 3-(methylsulfanyl)propylamine + CO2 [RHEA:15981]
